Pyrimidine metabolism in Clostridium acetireducens DSM 10703
Subsystem of EMBL GEMs Clostridium acetireducens DSM 10703, a genome-scale metabolic model of Clostridium acetireducens DSM 10703. It holds 3 reactions and 3 genes.
The model file names no subsystems; reactions are grouped by the subsystem or pathway that their identifiers have in BiGG, VMH, KEGG or MetaCyc, so a group may be only a fragment of its pathway.

reaction | equation | compartment | EC | gene rule | PMID
DCMP deaminase | DCMP + H+ + H2O ⇌ DUMP + Ammonium | cytosol | 3.5.4.12 | WP_070110229.1 | -
Pyrimidine-nucleoside phosphorylase (cytosine) | Cytosine + Alpha-D-Ribose 1-phosphate → Cytidine + Phosphate | cytosol | 2.4.2.2 | WP_070109191.1 | -
Uridine kinase (ITP:Uridine) | ITP + Uridine → H+ + IDP + UMP | cytosol | 2.7.1.48 | WP_070110877.1 | -